A KEGG organism pathway
Organism: Vulpes vulpes (red fox) (Eukaryotes > Animals > Mammals > Carnivora)
Projected from a reference pathway through KEGG orthologs, so not all of it need apply to this organism.

Interactions and regulation (reference wiring, genes placed by orthology)
* MNX1 acts indirectly on PDX1.
* PDX1 induces expression of NR5A2.
* ONECUT1 induces expression of PDX1.
* ONECUT1 induces expression of HNF1B and NEUROG3.
* NEUROG3 induces expression of NKX2-2, PAX6, PAX4 and NEUROD1.
* NKX2-2 acts indirectly on NKX6-1.
* HES1 inhibits NEUROG3.
* FOXA2 induces expression of PDX1.
* PDX1 induces expression of NKX6-1 and HNF4A.
* HNF4A induces expression of PKLR and SLC2A2.
* MAFA induces expression of PDX1 and INS.
* PAX6 induces expression of PDX1, IAPP, GCK and INS.
* HNF1A induces expression of HNF4A, HNF4G and FOXA3.
* NKX2-2 induces expression of INS, GCK and IAPP.
* NEUROD1 induces expression of INS, GCK and IAPP.

Genes
* INS (112924140): insulin [K04526]
* HES1 (112925420): transcription factor HES-1 [K06054]
* HNF4A (112920083): hepatocyte nuclear factor 4-alpha [K07292]
* SLC2A2 (112926672): MFS transporter, SP family, solute carrier family 2 (facilitated glucose transporter), member 2 [K07593]
* PDX1 (112918561): insulin promoter factor 1 [K07594]
* MAFA (112911195): transcription factor MAFA [K07595]
* MNX1 (112916327): homeobox protein HB9 [K08025]
* ONECUT1 (112916776): one cut domain, family member 1 (hepatocyte nuclear factor 6) [K08026]
* NR5A2 (112934532): nuclear receptor subfamily 5 group A member 2 [K08027]
* NEUROG3 (112928342): neurogenin 3 [K08028]
* NKX2-2 (112922702): homeobox protein Nkx-2.2 [K08029]
* NKX6-1 (112919682): homeobox protein Nkx-6.1 [K08030]
* PAX6 (112930455): paired box protein 6 [K08031]
* PAX4 (112928970): paired box protein 4 [K08032]
* NEUROD1 (112934872): neurogenic differentiation factor 1 [K08033]
* HNF1B (112918088): transcription factor 2, hepatocyte nuclear factor 1-beta [K08034]
* FOXA2 (112922670): forkhead box protein A2, hepatocyte nuclear factor 3-beta [K08035]
* HNF1A (112932897): transcription factor 1, hepatocyte nuclear factor 1-alpha [K08036]
* HNF4G (112930417): hepatocyte nuclear factor 4-gamma [K08037]
* FOXA3 (112931399): forkhead box protein A3, hepatocyte nuclear factor 3-gamma [K08038]
* IAPP (112917230): islet amyloid polypeptide [K08039]
* BHLHA15 (112910004): class A basic helix-loop-helix protein 15 [K08040]
* PKLR (112918921): pyruvate kinase PKLR isoform X1 [K12406; EC 2.7.1.40]
* GCK (112911707): glucokinase [K12407; EC 2.7.1.2]
* RFX6 (112922648): regulatory factor X 6 [K19521]

The pathway described above: Maturity onset diabetes of the young - Vulpes vulpes (red fox)
KEGG pathway vvp04950
Class: Human Diseases > Endocrine and metabolic disease
